Threonine and Lysine Metabolism in Oceanospirillum beijerinckii DSM 7166
Subsystem of EMBL GEMs Oceanospirillum beijerinckii DSM 7166, a genome-scale metabolic model of Oceanospirillum beijerinckii DSM 7166. It holds 13 reactions and 20 genes.
The model file names no subsystems; reactions are grouped by the subsystem or pathway that their identifiers have in BiGG, VMH, KEGG or MetaCyc, so a group may be only a fragment of its pathway.

1. Aspartate-semialdehyde dehydrogenase (ASAD), EC 1.2.1.11
   L-Aspartate 4-semialdehyde + Nicotinamide adenine dinucleotide phosphate + Phosphate <=> 4-Phospho-L-aspartate + H+ + Nicotinamide adenine dinucleotide phosphate - reduced  (cytosol)
   Genes: WP_028300392.1

2. Aspartate kinase (ASPK), EC 2.7.2.4
   L-Aspartate + ATP <=> 4-Phospho-L-aspartate + ADP  (cytosol)
   Genes: WP_028300159.1 or WP_028300764.1

3. L-allo-threonine dehydrogenase (ATHRDHr), EC 1.1.1.381
   L-Allo-threonine + Nicotinamide adenine dinucleotide phosphate <=> L-2-Amino-3-oxobutanoate + H+ + Nicotinamide adenine dinucleotide phosphate - reduced  (cytosol)

4. Dihydrodipicolinate synthase (DHDPS)
   L-Aspartate 4-semialdehyde + Pyruvate => 2,3-Dihydrodipicolinate + H+ + 2 H2O  (cytosol)
   Genes: WP_028300168.1 or WP_028301212.1 or WP_028301616.1 or WP_036566541.1

5. Dihydrodipicolinate reductase (NADPH) (DHDPRy), EC 1.3.1.26
   2,3-Dihydrodipicolinate + H+ + Nicotinamide adenine dinucleotide phosphate - reduced => Nicotinamide adenine dinucleotide phosphate + 2,3,4,5-Tetrahydrodipicolinate  (cytosol)
   Genes: WP_028299588.1

6. Tetrahydrodipicolinate succinylase (THDPS), EC 2.3.1.117
   H2O + Succinyl-CoA + 2,3,4,5-Tetrahydrodipicolinate => Coenzyme A + N-Succinyl-2-L-amino-6-oxoheptanedioate  (cytosol)
   Genes: WP_028299151.1

7. Succinyldiaminopimelate transaminase (SDPTA), EC 2.6.1.17
   2-Oxoglutarate + N-Succinyl-LL-2,6-diaminoheptanedioate <=> L-Glutamate + N-Succinyl-2-L-amino-6-oxoheptanedioate  (cytosol)
   Genes: WP_028299149.1 or WP_028300586.1 or WP_084624105.1 or WP_084624188.1

8. Homoserine kinase (HSK), EC 2.7.1.39
   ATP + L-Homoserine => ADP + H+ + O-Phospho-L-homoserine  (cytosol)
   Genes: WP_028299889.1

9. Threonine synthase (THRS), EC 4.2.3.1
   H2O + O-Phospho-L-homoserine => Phosphate + L-Threonine  (cytosol)
   Genes: WP_028299421.1

10. Succinyl-diaminopimelate desuccinylase (SDPDS), EC 3.5.1.18
   H2O + N-Succinyl-LL-2,6-diaminoheptanedioate => LL-2,6-Diaminoheptanedioate + Succinate  (cytosol)
   Genes: WP_028299171.1 or WP_028300585.1

11. Diaminopimelate epimerase (DAPE), EC 5.1.1.7
   LL-2,6-Diaminoheptanedioate <=> Meso-2,6-Diaminoheptanedioate  (cytosol)
   Genes: WP_028302479.1

12. Diaminopimelate decarboxylase (DAPDC), EC 4.1.1.20
   Meso-2,6-Diaminoheptanedioate + H+ => CO2 + L-Lysine  (cytosol)
   Genes: WP_028302478.1

13. Lysine decarboxylase (LYSDC), EC 4.1.1.18
   H+ + L-Lysine => 1,5-Diaminopentane + CO2  (cytosol)
   Genes: WP_028301518.1

Genes: WP_028300392.1, WP_028300159.1, WP_028300764.1, WP_028302478.1, WP_028302479.1, WP_028299588.1, WP_028300168.1, WP_028301212.1, WP_028301616.1, WP_036566541.1, WP_028299889.1, WP_028301518.1, WP_028299171.1, WP_028300585.1, WP_028299149.1, WP_028300586.1, WP_084624105.1, WP_084624188.1, WP_028299151.1, WP_028299421.1